Protein export - Micrococcus lylae
KEGG pathway mly03060
Organism: Micrococcus lylae (Prokaryotes > Bacteria > Actinomycetota > Micrococcus)
Projected from a reference pathway through KEGG orthologs, so not all of it need apply to this organism.
Only part of this genome's gene assignments is listed here.
Class: Genetic Information Processing > Folding, sorting and degradation

Genes:
* CJ228_008470: ArsA family ATPase [K01551; EC 7.3.2.7, 7.3.-.-]
* ffs (CJ228_010750): signal recognition particle 4.5S RNA [K01983]
* secA (CJ228_005075): preprotein translocase subunit SecA [K03070; EC 7.4.2.8]
* secD (CJ228_004160): preprotein translocase subunit SecD [K03072]
* secE (CJ228_006265): preprotein translocase subunit SecE [K03073]
* secF (CJ228_004155): preprotein translocase subunit SecF [K03074]
* secG (CJ228_003420): preprotein translocase subunit SecG [K03075]
* secY (CJ228_006090): preprotein translocase subunit SecY [K03076]
* lepB (CJ228_000560): signal peptidase I [K03100; EC 3.4.21.89]
* lepB (CJ228_002480): signal peptidase I [K03100; EC 3.4.21.89]
* lepB (CJ228_002485): signal peptidase I [K03100; EC 3.4.21.89]
* lspA (CJ228_004550): signal peptidase II [K03101; EC 3.4.23.36]
* ffh (CJ228_002450): signal recognition particle protein [K03106; EC 3.6.5.4]
* ftsY (CJ228_002440): signal recognition particle-docking protein FtsY [K03110]
* tatA (CJ228_003735): sec-independent protein translocase protein TatA [K03116]
* tatC (CJ228_003740): sec-independent protein translocase protein TatC [K03118]
* yajC (CJ228_004165): preprotein translocase subunit YajC [K03210]
* yidC (CJ228_009405): membrane protein insertase YidC [K03217]
